# Amino sugar and nucleotide sugar metabolism - Ctenocephalides felis (cat flea)
KEGG pathway cfel00520
Organism: Ctenocephalides felis (cat flea) (Eukaryotes > Animals > Insects > other Insecta)
Genes are placed on KEGG's reference pathway by orthology. The organism may not use every step.
Class: Metabolism > Glycan biosynthesis and metabolism

UDP-GlcNAc biosynthesis, eukaryotes, Fru-6P => UDP-GlcNAc (module M00892, complete in this genome):
Step 1: D-Fructose 6-phosphate => D-Glucosamine 6-phosphate. L-Glutamine + D-Fructose 6-phosphate <=> L-Glutamate + D-Glucosamine 6-phosphate (R00768, EC 2.6.1.16). Catalysed by glutamine---fructose-6-phosphate transaminase (isomerizing): 113376736.
Step 2: D-Glucosamine 6-phosphate => N-Acetyl-D-glucosamine 6-phosphate. Acetyl-CoA + D-Glucosamine 6-phosphate <=> CoA + N-Acetyl-D-glucosamine 6-phosphate (R02058, EC 2.3.1.4). Catalysed by glucosamine-phosphate N-acetyltransferase: Gnpnat (113377395).
Step 3: N-Acetyl-D-glucosamine 6-phosphate <=> N-Acetyl-alpha-D-glucosamine 1-phosphate (R08193, EC 5.4.2.3). Catalysed by phosphoacetylglucosamine mutase: 113384840, 113385048.
Step 4: N-Acetyl-alpha-D-glucosamine 1-phosphate => UDP-N-acetyl-alpha-D-glucosamine. UTP + N-Acetyl-alpha-D-glucosamine 1-phosphate <=> Diphosphate + UDP-N-acetyl-alpha-D-glucosamine (R00416, EC 2.7.7.23). Catalysed by UDP-N-acetylglucosamine/UDP-N-acetylgalactosamine diphosphorylase: mmy (113376580).

UDP-Glc biosynthesis, Glc => UDP-Glc (module M00549, complete in this genome):
Step 1: alpha-D-Glucose => alpha-D-Glucose 6-phosphate. ATP + alpha-D-Glucose <=> ADP + alpha-D-Glucose 6-phosphate (R01786, EC 2.7.1.1). Catalysed by hexokinase: 113372386, 113372387.
Step 2: alpha-D-Glucose 6-phosphate <=> D-Glucose 1-phosphate. D-Glucose 1-phosphate <=> alpha-D-Glucose 6-phosphate (R00959, EC 5.4.2.2). Catalysed by phosphoglucomutase: Pgm1 (113370069), Pgm2a (113377429).
Step 3: D-Glucose 1-phosphate <=> UDP-glucose. UTP + D-Glucose 1-phosphate <=> Diphosphate + UDP-glucose (R00289, EC 2.7.7.9). Catalysed by UTP--glucose-1-phosphate uridylyltransferase: 113382842, 113383637.

GDP-Man biosynthesis, Man => GDP-Man (module M01015, complete in this genome):
Step 1: D-Mannose => D-Mannose 6-phosphate. ATP + D-Mannose <=> ADP + D-Mannose 6-phosphate (R01326, EC 2.7.1.1). Catalysed by hexokinase: 113372386, 113372387.
Step 2: D-Mannose 6-phosphate <=> D-Mannose 1-phosphate (R01818, EC 5.4.2.8). Catalysed by phosphomannomutase: 113383015, 113383798.
Step 3: D-Mannose 1-phosphate <=> GDP-mannose. GTP + D-Mannose 1-phosphate <=> Diphosphate + GDP-mannose (R00885, EC 2.7.7.13). Catalysed by mannose-1-phosphate guanylyltransferase: 113366581, 113367988, Gmppa (113382939).

UDP-Xyl/L-Ara biosynthesis, UDP-Glc => UDP-Xyl => UDP-L-Ala (module M00997, partly present):
Step 1: UDP-glucose => UDP-glucuronate. UDP-glucose + H2O + 2 NAD+ <=> UDP-glucuronate + 2 NADH + 2 H+ (R00286, EC 1.1.1.22). Catalysed by UDPglucose 6-dehydrogenase: sgl (113376903).
Step 2: UDP-glucuronate => UDP-D-xylose. UDP-glucuronate <=> UDP-D-xylose + CO2 (R01384, EC 4.1.1.35). Catalysed by UDP-glucuronate decarboxylase: 113369800, 113370445.
Step 3: UDP-D-xylose <=> UDP-L-arabinose. Reaction R01473. No gene is listed for this step.

Further reactions:
  N-Acetyl-alpha-D-galactosamine 1-phosphate <=> UDP-N-acetyl-D-galactosamine. UTP + N-Acetyl-alpha-D-galactosamine 1-phosphate <=> Diphosphate + UDP-N-acetyl-D-galactosamine (R10183, EC 2.7.7.83). Catalysed by UDP-N-acetylglucosamine/UDP-N-acetylgalactosamine diphosphorylase: mmy.
  N-Acetyl-D-glucosamine => N-Acetyl-D-glucosamine 6-phosphate. ATP + N-Acetyl-D-glucosamine <=> ADP + N-Acetyl-D-glucosamine 6-phosphate (R01201, EC 2.7.1.59). Catalysed by N-acetylglucosamine kinase: 113380871, 113380935.
  D-Fructose 6-phosphate <=> D-Mannose 6-phosphate. D-Mannose 6-phosphate <=> D-Fructose 6-phosphate (R00772, EC 5.3.1.8). Catalysed by mannose-6-phosphate isomerase: Mpi (113370825).
  alpha-D-Galactose 1-phosphate <=> UDP-alpha-D-galactose. UDP-glucose + alpha-D-Galactose 1-phosphate <=> D-Glucose 1-phosphate + UDP-alpha-D-galactose (R00955, EC 2.7.7.12). Catalysed by UDPglucose--hexose-1-phosphate uridylyltransferase: 113376539, 113376651.
  UDP-glucose <=> UDP-alpha-D-galactose (R00291, EC 5.1.3.2). Catalysed by UDP-glucose 4-epimerase: Gale (113370768), 113384169, 113384250.
  D-Glucosamine 6-phosphate => D-Fructose 6-phosphate. D-Glucosamine 6-phosphate + H2O <=> D-Fructose 6-phosphate + Ammonia (R00765, EC 3.5.99.6). Catalysed by glucosamine-6-phosphate deaminase: Oscillin (113372201).
  UDP-N-acetyl-alpha-D-glucosamine => Chitin. UDP-N-acetyl-alpha-D-glucosamine + Chitin <=> UDP + Chitin (R02335, EC 2.4.1.16). Catalysed by chitin synthase: 113372656, 113373339, 113373343.
  Chitin => N-Acetyl-D-glucosamine. Chitin + H2O <=> N-Acetyl-D-glucosamine + Chitin (R01206, EC 3.2.1.14). Catalysed by chitinase: Cht7 (113372153), 113374648, 113375429, 113376030, 113377763, 113378496, 113382487, 113382632, 113386266, 113386486, 113386488.
  N-Acetyl-D-glucosamine 6-phosphate => D-Glucosamine 6-phosphate. N-Acetyl-D-glucosamine 6-phosphate + H2O <=> D-Glucosamine 6-phosphate + Acetate (R02059, EC 3.5.1.25). Catalysed by N-acetylglucosamine-6-phosphate deacetylase: 113371495.
  D-Glucosamine => D-Glucosamine 6-phosphate. ATP + D-Glucosamine <=> ADP + D-Glucosamine 6-phosphate (R01961, EC 2.7.1.1). Catalysed by hexokinase: 113372386, 113372387.
  Chitin => Chitobiose. Chitin + H2O <=> Chitobiose + Chitin (R02334, EC 3.2.1.14). Catalysed by chitinase: Cht7, 113374648, 113375429, 113376030, 113377763, 113378496, 113382487, 113382632, 113386266, 113386486, 113386488.
  Chitobiose => N-Acetyl-D-glucosamine. Chitobiose + H2O <=> 2 N-Acetyl-D-glucosamine (R00022, EC 3.2.1.52). Catalysed by hexosaminidase: 113366169, 113366180, 113366879.
  alpha-D-Glucose 6-phosphate <=> beta-D-Fructose 6-phosphate (R02740, EC 5.3.1.9). Catalysed by glucose-6-phosphate isomerase: Pgi (113370724), 113371198.
  alpha-D-Glucose 6-phosphate <=> D-Fructose 6-phosphate (R13199, EC 5.3.1.9). Catalysed by glucose-6-phosphate isomerase: Pgi, 113371198.
  D-Fructose => D-Fructose 6-phosphate. ATP + D-Fructose <=> ADP + D-Fructose 6-phosphate (R00760, EC 2.7.1.1). Catalysed by hexokinase: 113372386, 113372387.
  N-Acetyl-D-galactosamine => N-Acetyl-alpha-D-galactosamine 1-phosphate. N-Acetyl-D-galactosamine + ATP <=> N-Acetyl-alpha-D-galactosamine 1-phosphate + ADP (R08967, EC 2.7.1.157). Catalysed by N-acetylgalactosamine kinase: 113363059, 113363887.

Modules complete in this genome:
  UDP-Glc biosynthesis, Glc => UDP-Glc (M00549)
  UDP-GlcNAc biosynthesis, eukaryotes, Fru-6P => UDP-GlcNAc (M00892)
  UDP-GlcNAc biosynthesis, GlcNAc => UDP-GlcNAc (M01003)
  GDP-Man biosynthesis, Man => GDP-Man (M01015)
  GDP-Man biosynthesis, Fru-6P => GDP-Man (M01000)
